Organism: Setaria italica
Source: PlantRegMap (part 3 of 3)
Method: promoter scan with the factor's binding motif, no further support

Genes with the motif in their promoter, continued:
Seita.1G148700, Seita.3G010600, Seita.7G121300, Seita.3G374800, Seita.2G397800, Seita.6G165800, Seita.2G312600, Seita.5G001200, Seita.6G059700, Seita.3G374500, Seita.5G283800, Seita.9G362000, Seita.9G040600, Seita.3G232400, Seita.9G545300, Seita.6G045600, Seita.9G135600, Seita.9G182900, Seita.9G002900, Seita.2G221100, Seita.6G051900, Seita.1G316400, Seita.6G180100, Seita.2G091600, Seita.9G400200,
Seita.6G157600, Seita.1G127100, Seita.6G083500, Seita.4G238000, Seita.9G204600, Seita.5G202000, Seita.1G199700, Seita.5G425900, Seita.7G198500, Seita.3G182700, Seita.7G038800, Seita.2G439800, Seita.4G219200, Seita.9G581300, Seita.2G281800, Seita.4G183500, Seita.2G428400, Seita.3G320300, Seita.6G098500, Seita.1G363500, Seita.2G018800, Seita.1G376500, Seita.9G364800, Seita.9G015100, Seita.2G149000,
Seita.7G199000, Seita.2G261700, Seita.1G076800, Seita.9G026100, Seita.5G239800, Seita.5G142800, Seita.7G028100, Seita.9G069000, Seita.8G020100, Seita.3G072100, Seita.5G339000, Seita.2G396700, Seita.7G163200, Seita.4G065300, Seita.9G078900, Seita.1G003100, Seita.5G047200, Seita.4G045500, Seita.2G412500, Seita.8G005800, Seita.7G331300, Seita.3G214200, Seita.3G209400, Seita.7G079600, Seita.5G209400,
Seita.3G031300, Seita.4G020200, Seita.9G560900, Seita.4G194700, Seita.9G095000, Seita.2G037300, Seita.5G203300, Seita.7G318300, Seita.3G037700, Seita.7G172900, Seita.9G310000, Seita.2G142100, Seita.4G007500, Seita.2G170800, Seita.8G108200, Seita.1G074200, Seita.4G079100, Seita.5G446000, Seita.9G100500, Seita.9G331200, Seita.7G117500, Seita.5G213400, Seita.2G306700, Seita.1G004800, Seita.6G099300,
Seita.7G138000, Seita.1G217800, Seita.5G325500, Seita.1G279600, Seita.8G203400, Seita.1G158200, Seita.1G024400, Seita.1G338600, Seita.5G248200, Seita.7G232400, Seita.9G391900, Seita.9G245900, Seita.5G310700, Seita.7G311800, Seita.7G195100, Seita.3G049900, Seita.6G033700, Seita.4G024300, Seita.2G441800, Seita.9G098500, Seita.6G027900, Seita.2G066400, Seita.5G280300, Seita.9G498300, Seita.2G049100,
Seita.3G129400, Seita.5G117900, Seita.5G046100, Seita.9G445100, Seita.5G184500, Seita.8G227600, Seita.3G405100, Seita.5G068600, Seita.4G125700, Seita.2G393300, Seita.6G009700, Seita.9G477300, Seita.9G404300, Seita.3G228500, Seita.3G256600, Seita.3G026000, Seita.9G139100, Seita.5G077700, Seita.8G119200, Seita.3G340500, Seita.5G132900, Seita.5G111000, Seita.4G272700, Seita.3G268300, Seita.2G330500,
Seita.5G396000, Seita.2G434400, Seita.1G030300, Seita.9G036800, Seita.3G399400, Seita.9G526000, Seita.6G126300, Seita.6G231100, Seita.1G109100, Seita.1G251500, Seita.3G129600, Seita.5G400000, Seita.2G345000, Seita.4G162600, Seita.8G109500, Seita.8G057100, Seita.2G376100, Seita.9G452500, Seita.1G357600, Seita.5G081700, Seita.3G171300, Seita.5G111700, Seita.2G331800, Seita.2G064900, Seita.1G072900,
Seita.6G057700, Seita.7G185300, Seita.6G034200, Seita.1G254800, Seita.4G016600, Seita.3G258900, Seita.2G317200, Seita.6G044600, Seita.3G321100, Seita.3G309100, Seita.5G187400, Seita.3G311200, Seita.5G009700, Seita.7G053700, Seita.2G397200, Seita.9G261800, Seita.9G567700, Seita.9G074100, Seita.3G002000, Seita.9G279200, Seita.4G089400, Seita.7G238200, Seita.8G057500, Seita.9G527600, Seita.9G232900,
Seita.6G045700, Seita.2G112600, Seita.7G308100, Seita.8G129300, Seita.3G035800, Seita.3G039900, Seita.9G165500, Seita.5G365100, Seita.6G024000, Seita.8G209600, Seita.7G094200, Seita.6G181500, Seita.6G067100, Seita.2G444300, Seita.6G161500, Seita.3G365800, Seita.9G197200, Seita.4G216800, Seita.6G214900, Seita.2G130800, Seita.3G344400, Seita.4G219900, Seita.9G138000, Seita.8G014200, Seita.6G237400,
Seita.4G215900, Seita.1G297600, Seita.9G330800, Seita.5G029400, Seita.1G093300, Seita.3G345500, Seita.1G293700, Seita.6G059900, Seita.3G328800, Seita.3G343700, Seita.1G380400, Seita.1G184800, Seita.8G168200, Seita.7G104400, Seita.3G045800, Seita.2G206900, Seita.5G260700, Seita.5G132400, Seita.5G186400, Seita.2G275700, Seita.4G234100, Seita.6G163700, Seita.1G172000, Seita.9G533400, Seita.9G511200,
Seita.6G060400, Seita.3G265000, Seita.2G180400, Seita.5G156100, Seita.6G112100, Seita.9G396700, Seita.1G150900, Seita.2G407100, Seita.3G255600, Seita.9G019000, Seita.J011800, Seita.5G055000, Seita.1G149700, Seita.2G213900, Seita.2G381500, Seita.8G159900, Seita.4G154900, Seita.7G293700, Seita.7G210900, Seita.8G000400, Seita.1G254000, Seita.9G085500, Seita.8G178000, Seita.5G126800, Seita.5G202700,
Seita.1G208000, Seita.1G159700, Seita.2G039600, Seita.4G197300, Seita.1G041800, Seita.9G255500, Seita.5G248900, Seita.7G329400, Seita.2G111000, Seita.8G080500, Seita.3G326000, Seita.9G277800, Seita.3G082400, Seita.6G057800, Seita.2G261400, Seita.J031300, Seita.8G062000, Seita.4G243000, Seita.2G321800, Seita.3G202100, Seita.3G207500, Seita.9G223400, Seita.3G398800, Seita.4G289600, Seita.2G246700,
Seita.2G229100, Seita.1G321400, Seita.3G139000, Seita.2G062000, Seita.4G042500, Seita.5G177000, Seita.5G349700, Seita.4G030900, Seita.1G279100, Seita.2G389800, Seita.2G119100, Seita.6G204500, Seita.2G421800, Seita.7G164900, Seita.1G070300, Seita.6G205200, Seita.7G017500, Seita.3G356300, Seita.2G405800, Seita.4G265500, Seita.7G322800, Seita.9G361600, Seita.9G130200, Seita.9G264200, Seita.2G242400,
Seita.2G024600, Seita.5G324600, Seita.9G397700, Seita.8G083200, Seita.3G176500, Seita.3G119800, Seita.1G276600, Seita.5G322800, Seita.7G289700, Seita.7G227600, Seita.3G231300, Seita.9G158600, Seita.1G089800, Seita.8G056100, Seita.3G068900, Seita.2G173800, Seita.3G398000, Seita.4G263700, Seita.2G324100, Seita.5G370500, Seita.5G086100, Seita.3G042500, Seita.8G237900, Seita.7G290600, Seita.1G353600,
Seita.2G394100, Seita.5G205300, Seita.7G142700, Seita.1G263400, Seita.7G310200, Seita.3G258300, Seita.5G406500, Seita.3G232500, Seita.9G238100, Seita.5G438000, Seita.3G228400, Seita.3G330300, Seita.1G000700, Seita.3G036500, Seita.5G173500, Seita.5G153600, Seita.1G337000, Seita.3G372400, Seita.6G102300, Seita.1G120100, Seita.9G186300, Seita.8G191500, Seita.1G350800, Seita.2G356000, Seita.1G231100,
Seita.6G082200, Seita.3G192500, Seita.9G337000, Seita.4G076000, Seita.6G155700, Seita.1G157100, Seita.9G188900, Seita.2G161300, Seita.4G094600, Seita.2G290400, Seita.5G062600, Seita.5G432000, Seita.8G000700, Seita.8G027600, Seita.1G024500, Seita.3G141600, Seita.6G189300, Seita.2G095200, Seita.9G044600, Seita.9G022600, Seita.2G132400, Seita.1G325100, Seita.2G056000, Seita.2G346900, Seita.4G068300,
Seita.1G107200, Seita.8G181200, Seita.5G382100, Seita.J000500, Seita.9G560000, Seita.1G289000, Seita.6G202700, Seita.9G417100, Seita.1G143100, Seita.8G158800, Seita.5G215300, Seita.9G178900, Seita.8G199800, Seita.4G222900, Seita.3G282100, Seita.6G187600, Seita.3G124600, Seita.4G175800, Seita.2G330800, Seita.5G237900, Seita.2G049700, Seita.9G424500, Seita.6G164800, Seita.2G105600, Seita.6G091100,
Seita.5G331900, Seita.4G256000, Seita.5G276800, Seita.7G330400, Seita.5G289200, Seita.9G354700, Seita.1G114500, Seita.9G579200, Seita.1G168400, Seita.2G275500, Seita.6G255700, Seita.8G051600, Seita.3G285300, Seita.9G257800, Seita.3G322100, Seita.6G147800, Seita.2G072800, Seita.4G233400, Seita.3G145200, Seita.5G012500, Seita.1G170900, Seita.2G315300, Seita.2G309600, Seita.8G152900, Seita.3G362200,
Seita.7G227200, Seita.6G251900, Seita.9G493700, Seita.3G129900, Seita.1G101700, Seita.2G170200, Seita.4G197700, Seita.2G009400, Seita.6G171400, Seita.3G069900, Seita.1G280300, Seita.4G112600, Seita.4G074000, Seita.7G028800, Seita.6G147300, Seita.6G081600, Seita.6G195200, Seita.8G230900, Seita.7G275400, Seita.3G071400, Seita.6G249400, Seita.6G097700, Seita.4G107400, Seita.4G221900, Seita.5G093800,
Seita.4G270900, Seita.4G002700, Seita.2G001800, Seita.7G083900, Seita.7G042100, Seita.8G133200, Seita.7G207900, Seita.9G034200, Seita.2G104600, Seita.1G239800, Seita.4G158100, Seita.9G552900, Seita.5G357400, Seita.4G005200, Seita.9G302100, Seita.1G278600, Seita.9G445000, Seita.9G115300, Seita.2G284800, Seita.6G046100, Seita.5G190300, Seita.9G257900, Seita.5G154200, Seita.6G125500, Seita.3G315200,
Seita.1G099800, Seita.5G072500, Seita.2G054500, Seita.1G117800, Seita.8G100600, Seita.1G219200, Seita.4G099000, Seita.8G106100, Seita.1G135000, Seita.8G223500, Seita.6G034000, Seita.6G006500, Seita.2G365400, Seita.3G247200, Seita.9G019300, Seita.3G086300, Seita.7G092400, Seita.9G272900, Seita.9G476400, Seita.5G462900, Seita.6G229700, Seita.5G170800, Seita.3G132900, Seita.4G273300, Seita.7G262200,
Seita.2G107200, Seita.2G050500, Seita.7G288600, Seita.6G064200, Seita.8G043600, Seita.3G090700, Seita.7G313900, Seita.7G335800, Seita.1G227100, Seita.1G263500, Seita.6G157500, Seita.8G151700, Seita.9G514500, Seita.9G523300, Seita.3G333300, Seita.6G190700, Seita.6G072900, Seita.6G237100, Seita.9G412600, Seita.1G298700, Seita.2G441000, Seita.3G383700, Seita.8G183600, Seita.5G295900, Seita.8G095000,
Seita.2G321700, Seita.1G012100, Seita.3G285200, Seita.6G066300, Seita.9G132600, Seita.9G571300, Seita.9G332700, Seita.9G158100, Seita.8G091800, Seita.3G128600, Seita.2G208100, Seita.5G458800, Seita.8G005300, Seita.8G242200, Seita.5G003800, Seita.9G333600, Seita.1G216300, Seita.5G172200, Seita.1G268500, Seita.1G184700, Seita.2G100700, Seita.1G058900, Seita.9G364500, Seita.4G068200, Seita.7G106500,
Seita.1G040400, Seita.2G376000, Seita.5G249400, Seita.1G374500, Seita.8G239800, Seita.1G128700, Seita.3G302700, Seita.5G168000, Seita.4G227100, Seita.9G380300, Seita.5G260800, Seita.1G379600, Seita.6G235200, Seita.9G318400, Seita.9G132300, Seita.1G343500, Seita.2G261800, Seita.1G240700, Seita.2G445500, Seita.7G239500, Seita.6G030800, Seita.4G266100, Seita.2G117100, Seita.9G396800, Seita.5G016300,
Seita.5G137600, Seita.5G345900, Seita.8G219300, Seita.9G172800, Seita.1G005800, Seita.2G009100, Seita.2G318500, Seita.4G169000, Seita.9G330200, Seita.9G294400, Seita.5G421600, Seita.9G470100, Seita.2G302800, Seita.2G010900, Seita.3G029600, Seita.5G382600, Seita.7G197600, Seita.5G265200, Seita.2G284000, Seita.4G177800, Seita.5G107100, Seita.2G162100, Seita.1G282300, Seita.5G075800, Seita.9G340100,
Seita.5G174900, Seita.5G249700, Seita.4G069400, Seita.6G020300, Seita.5G158800, Seita.6G226100, Seita.2G371700, Seita.8G206200, Seita.2G288400, Seita.5G033600, Seita.8G077700, Seita.9G145000, Seita.4G127800, Seita.3G169000, Seita.4G034200, Seita.9G141800, Seita.7G198800, Seita.1G369200, Seita.2G053300, Seita.5G340800, Seita.8G229100, Seita.7G010800, Seita.8G029100, Seita.8G109800, Seita.4G101400,
Seita.3G110300, Seita.8G238600, Seita.4G098700, Seita.6G227600, Seita.2G406600, Seita.2G008900, Seita.5G254700, Seita.4G255600, Seita.9G496400, Seita.8G161700, Seita.5G037700, Seita.5G449900, Seita.2G137200, Seita.5G460900, Seita.8G179200, Seita.9G071100, Seita.2G121700, Seita.2G426800, Seita.2G196100, Seita.5G053800, Seita.6G110000, Seita.8G231800, Seita.1G327000, Seita.9G189100, Seita.8G231100,
Seita.7G277800, Seita.7G188700, Seita.5G431400, Seita.1G320100, Seita.8G046000, Seita.9G526500, Seita.2G443700, Seita.8G169000, Seita.9G368100, Seita.5G307100, Seita.1G110900, Seita.6G137400, Seita.7G299300, Seita.9G240300, Seita.8G045800, Seita.3G388800, Seita.3G078600, Seita.7G096800, Seita.7G330800, Seita.1G024700, Seita.5G439900, Seita.5G223600, Seita.2G364200, Seita.9G193800, Seita.9G530000,
Seita.6G030200, Seita.9G122000, Seita.4G082000, Seita.9G475600, Seita.5G024700, Seita.8G214300, Seita.9G214100, Seita.9G295800, Seita.3G355800, Seita.6G012200, Seita.4G272600, Seita.4G211800, Seita.7G043400, Seita.9G265100, Seita.3G006100, Seita.8G245300, Seita.9G140300, Seita.7G107000, Seita.9G016100, Seita.5G272400, Seita.2G027300, Seita.3G071300, Seita.4G206800, Seita.7G228000, Seita.4G027400,
Seita.4G274900, Seita.3G247300, Seita.9G572200, Seita.9G303700, Seita.3G340600, Seita.2G418300, Seita.9G544300, Seita.3G381100, Seita.9G353500, Seita.1G022200, Seita.1G075300, Seita.4G267200, Seita.1G322900, Seita.1G164300, Seita.9G310100, Seita.4G060000, Seita.3G144500, Seita.6G039500, Seita.3G157200, Seita.3G149500, Seita.3G271800, Seita.9G513500, Seita.5G324900, Seita.8G116500, Seita.8G048900,
Seita.3G278800, Seita.6G226000, Seita.6G133200, Seita.5G330200, Seita.1G027200, Seita.2G015600, Seita.5G278100, Seita.7G102000, Seita.8G076500, Seita.3G257000, Seita.2G155900, Seita.3G358300, Seita.3G402100, Seita.9G116200, Seita.9G382000, Seita.9G112100, Seita.9G462100, Seita.7G156000, Seita.4G198800, Seita.2G136000, Seita.7G285000, Seita.3G316600, Seita.5G290500, Seita.6G142500, Seita.7G309700,
Seita.9G065800, Seita.8G158000, Seita.2G310800, Seita.5G376700, Seita.1G326700, Seita.6G255500, Seita.7G285300, Seita.1G321500, Seita.7G088800, Seita.1G148400, Seita.9G196200, Seita.2G074200, Seita.9G258100, Seita.7G196900, Seita.1G379900, Seita.9G580300, Seita.1G236500, Seita.2G251400, Seita.1G198100, Seita.5G466700, Seita.5G027700, Seita.4G162100, Seita.5G299400, Seita.9G529300, Seita.2G377500,
Seita.2G418700, Seita.9G535400, Seita.5G363300, Seita.9G571200, Seita.5G126900, Seita.8G086100, Seita.3G010700, Seita.7G015500, Seita.9G245800, Seita.8G196900, Seita.2G189700, Seita.4G143700, Seita.4G095800, Seita.9G298500, Seita.3G093700, Seita.1G076700, Seita.3G256500, Seita.5G113500, Seita.6G103800, Seita.2G143900, Seita.9G401200, Seita.5G008700, Seita.9G168400, Seita.2G304200, Seita.9G195700,
Seita.5G152100, Seita.9G155100, Seita.9G248800, Seita.9G482900, Seita.3G264400, Seita.3G039400, Seita.8G065000, Seita.2G149500, Seita.6G016300, Seita.3G023500, Seita.5G025000, Seita.3G248700, Seita.8G057700, Seita.9G334900, Seita.3G248300, Seita.9G231200, Seita.7G258500, Seita.2G415600, Seita.2G424100, Seita.5G376400, Seita.7G316800, Seita.9G037600, Seita.8G056900, Seita.6G156000, Seita.3G389300,
Seita.7G076200, Seita.1G281900, Seita.1G345900, Seita.2G099700, Seita.7G058800, Seita.2G291400, Seita.9G033200, Seita.7G209800, Seita.3G215300, Seita.5G098500, Seita.7G280900, Seita.9G196400, Seita.8G123900, Seita.5G304400, Seita.3G159100, Seita.3G058500, Seita.3G019700, Seita.9G264900, Seita.9G563200, Seita.6G116600, Seita.4G009800, Seita.2G279900, Seita.4G215600, Seita.2G270300, Seita.7G282900,
Seita.J026100, Seita.1G091000, Seita.5G336800, Seita.6G070200, Seita.2G058800, Seita.7G004800, Seita.3G356600, Seita.3G288100, Seita.1G191400, Seita.6G160700, Seita.1G053600, Seita.8G121400, Seita.1G108300, Seita.8G151100, Seita.8G037000, Seita.7G200700, Seita.8G168700, Seita.2G163800, Seita.3G347100, Seita.9G353600, Seita.9G059300, Seita.6G143900, Seita.9G245500, Seita.2G240900, Seita.6G107900,
Seita.1G360900, Seita.9G421600, Seita.2G323600, Seita.5G010300, Seita.3G082500, Seita.7G332600, Seita.2G077500, Seita.9G270400, Seita.9G222400, Seita.9G100400, Seita.5G280600, Seita.9G215400, Seita.2G365200, Seita.9G569400, Seita.5G139600, Seita.1G365400, Seita.9G070700, Seita.4G069800, Seita.9G070600, Seita.4G245800, Seita.5G212700, Seita.2G010300, Seita.8G045000, Seita.7G285400, Seita.9G362500,
Seita.4G038800, Seita.2G201000, Seita.5G207600, Seita.4G135500, Seita.2G154100, Seita.9G226600, Seita.9G030600, Seita.3G213200, Seita.4G039000, Seita.6G174200, Seita.2G104800, Seita.9G197100, Seita.5G426300, Seita.4G000700, Seita.9G027400, Seita.9G085600, Seita.2G314000, Seita.5G096000, Seita.1G157900, Seita.8G127300, Seita.1G075700, Seita.9G128200, Seita.2G216100, Seita.4G014900, Seita.3G065700,
Seita.1G201000, Seita.3G058400, Seita.5G066600, Seita.2G409000, Seita.2G099800, Seita.2G166600, Seita.1G166200, Seita.3G364500, Seita.7G051700, Seita.7G265700, Seita.3G321400, Seita.3G160200, Seita.3G387300, Seita.2G129300, Seita.9G249100, Seita.2G420100, Seita.2G264000, Seita.5G015900, Seita.8G231200, Seita.5G457000, Seita.1G118800, Seita.5G385500, Seita.5G236100, Seita.3G227400, Seita.7G275300,
Seita.2G037200, Seita.1G332800, Seita.2G137800, Seita.6G193900, Seita.9G263500, Seita.6G165400, Seita.6G122700, Seita.8G106000, Seita.8G083400, Seita.3G314700, Seita.2G351600, Seita.9G206700, Seita.3G194100, Seita.5G469000, Seita.1G340000, Seita.5G267000, Seita.5G117700, Seita.2G344000, Seita.1G030400, Seita.9G435900, Seita.8G086200, Seita.3G375700, Seita.5G033300, Seita.2G065300, Seita.9G567600,
Seita.5G156000, Seita.5G102600, Seita.2G391000, Seita.9G503900, Seita.3G385600, Seita.5G330500, Seita.8G015900, Seita.5G294300, Seita.9G352100, Seita.9G017200, Seita.2G034500, Seita.4G001600, Seita.5G274600, Seita.9G445600, Seita.4G199400, Seita.5G188200, Seita.8G027800, Seita.5G392100, Seita.5G252400, Seita.2G053100, Seita.3G054700, Seita.7G126000, Seita.2G212700, Seita.1G288500, Seita.8G247100,
Seita.7G088100, Seita.8G161500, Seita.3G042000, Seita.4G211600, Seita.7G286500, Seita.4G033100, Seita.2G009300, Seita.3G307800, Seita.4G018900, Seita.9G103300, Seita.9G315500, Seita.3G034300, Seita.4G289700, Seita.8G164100, Seita.4G124200, Seita.6G053300, Seita.4G264900, Seita.7G147600, Seita.5G381500, Seita.4G241200, Seita.7G238800, Seita.1G236600, Seita.9G097400, Seita.7G091700, Seita.9G197600,
Seita.9G384900, Seita.1G357700, Seita.9G415300, Seita.9G242600, Seita.1G280900, Seita.4G205000, Seita.9G052800, Seita.9G393500, Seita.5G061700, Seita.9G528000, Seita.2G069000, Seita.1G087700, Seita.5G294500, Seita.2G154000, Seita.2G321500, Seita.9G032800, Seita.3G040000, Seita.5G396600, Seita.3G050500, Seita.9G200200, Seita.2G276800, Seita.4G008500, Seita.9G328100, Seita.4G268000, Seita.1G145900,
Seita.1G008400, Seita.1G243100, Seita.9G102800, Seita.7G325700, Seita.1G169300, Seita.1G151400, Seita.7G207000, Seita.3G383400, Seita.6G217500, Seita.4G227200, Seita.1G218800, Seita.5G207400, Seita.1G320200, Seita.9G015200, Seita.1G010000, Seita.6G213200, Seita.6G135700, Seita.3G381300, Seita.2G272500, Seita.3G317900, Seita.2G023000, Seita.2G107700, Seita.3G205000, Seita.8G174800, Seita.9G367700,
Seita.3G360300, Seita.1G048800, Seita.3G172400, Seita.4G097700, Seita.1G322100, Seita.3G119600, Seita.9G183500, Seita.4G234400, Seita.6G147100, Seita.1G096800, Seita.3G337100, Seita.2G191100, Seita.9G284200, Seita.9G311600, Seita.7G272800, Seita.1G002400, Seita.6G106900, Seita.2G277900, Seita.9G491500, Seita.9G000400, Seita.5G135800, Seita.8G030600, Seita.6G165600, Seita.9G188600, Seita.4G276400,
Seita.5G135200, Seita.1G216000, Seita.5G367400, Seita.1G247700, Seita.8G144300, Seita.2G173400, Seita.8G141300, Seita.3G241900, Seita.9G201500, Seita.8G146200, Seita.4G045700, Seita.9G032900, Seita.3G278500, Seita.8G173600, Seita.4G027200, Seita.5G343500, Seita.1G171700, Seita.5G248600, Seita.6G254300, Seita.3G128000, Seita.2G289100, Seita.3G071800, Seita.6G230900, Seita.5G104500, Seita.9G265000,
Seita.5G079600, Seita.9G336200, Seita.9G483400, Seita.2G278800, Seita.9G094200, Seita.1G002900, Seita.6G088100, Seita.2G020900, Seita.6G228300, Seita.5G364500, Seita.2G149800, Seita.5G108600, Seita.6G007400, Seita.7G167100, Seita.3G312500, Seita.3G388200, Seita.9G579000, Seita.4G120600, Seita.1G350900, Seita.7G073600, Seita.2G285700, Seita.2G192400, Seita.7G266600, Seita.2G044300, Seita.2G418900,
Seita.2G005300, Seita.6G067800, Seita.3G189300, Seita.7G127200, Seita.3G286700, Seita.2G335500, Seita.6G003100, Seita.3G130400, Seita.2G072000, Seita.2G242900, Seita.8G053300, Seita.6G006800, Seita.4G017400, Seita.5G251400, Seita.3G084400, Seita.9G493100, Seita.3G080100, Seita.9G281900, Seita.2G098700, Seita.7G195900, Seita.5G113400, Seita.4G144900, Seita.1G058500, Seita.1G348400, Seita.2G391900,
Seita.9G020800, Seita.2G015400, Seita.9G402700, Seita.6G019500, Seita.8G203800, Seita.3G072300, Seita.3G040800, Seita.5G173200, Seita.2G342100, Seita.4G104800, Seita.2G004700, Seita.2G053200, Seita.1G215500, Seita.9G486300, Seita.9G272100, Seita.9G013900, Seita.1G007300, Seita.6G094700, Seita.8G071000, Seita.4G210500, Seita.8G232700, Seita.4G075400, Seita.7G291400, Seita.1G318000, Seita.3G371900,
Seita.7G106000, Seita.4G257100, Seita.3G335600, Seita.6G081300, Seita.8G013900, Seita.1G380300, Seita.8G117300, Seita.5G253700, Seita.9G051000, Seita.9G396100, Seita.6G146000, Seita.3G157500, Seita.3G119900, Seita.7G035500, Seita.1G260200, Seita.9G091100, Seita.4G097300, Seita.9G163900, Seita.2G420200, Seita.3G359800, Seita.5G183100, Seita.8G131600, Seita.3G395800, Seita.9G198900, Seita.9G185500,
Seita.2G375700, Seita.1G153400, Seita.2G411500, Seita.4G273000, Seita.3G179400, Seita.9G124600, Seita.5G133200, Seita.8G020300, Seita.5G450900, Seita.5G001100, Seita.4G026600, Seita.3G123000, Seita.1G339800, Seita.7G099300, Seita.5G019300, Seita.1G113300, Seita.4G259500, Seita.7G153400, Seita.3G196900, Seita.9G021600, Seita.9G388100, Seita.1G011500, Seita.3G291200, Seita.1G025800, Seita.7G145000,
Seita.9G428300, Seita.1G372700, Seita.4G150300, Seita.6G199500, Seita.9G562600, Seita.3G276200, Seita.8G215400, Seita.5G064800, Seita.5G154000, Seita.4G038300, Seita.6G211300, Seita.8G222900, Seita.8G050800, Seita.3G042700, Seita.5G317700, Seita.9G295900, Seita.5G047300, Seita.9G414300, Seita.2G423400, Seita.3G110400, Seita.1G170400, Seita.3G220000, Seita.7G307900, Seita.2G080300, Seita.7G233500,
Seita.5G453000, Seita.3G336500, Seita.7G148200, Seita.8G212900, Seita.7G103700, Seita.9G370900, Seita.1G119000, Seita.6G213800, Seita.8G119800, Seita.8G249700, Seita.2G131200, Seita.7G240800, Seita.3G086700, Seita.2G054800, Seita.7G280600, Seita.3G086600, Seita.3G190500, Seita.5G283500, Seita.5G299900, Seita.9G122200, Seita.6G152900, Seita.6G148900, Seita.2G260300, Seita.9G246300, Seita.9G423400,
Seita.1G089100, Seita.5G343300, Seita.2G033200, Seita.5G067700, Seita.2G395700, Seita.J022200, Seita.6G023600, Seita.1G325900, Seita.1G064300, Seita.2G133800, Seita.8G053100, Seita.4G037400, Seita.9G178000, Seita.5G277400, Seita.7G029000, Seita.7G284100, Seita.3G385800, Seita.1G043200, Seita.5G082600, Seita.4G200500, Seita.9G363300, Seita.9G316400, Seita.1G177300, Seita.3G073800, Seita.4G068100,
Seita.9G289900, Seita.9G044500, Seita.5G213300, Seita.6G036900, Seita.3G033400, Seita.1G001000, Seita.5G072400, Seita.9G050300, Seita.5G082200, Seita.1G221700, Seita.2G325200, Seita.5G094500, Seita.5G136000, Seita.4G026300, Seita.4G237500, Seita.2G193600, Seita.8G221500, Seita.9G204000, Seita.5G266200, Seita.7G107700, Seita.2G078400, Seita.9G519600, Seita.2G090700, Seita.4G116000, Seita.7G200600,
Seita.6G147600, Seita.2G329400, Seita.3G040600, Seita.9G564400, Seita.5G191700, Seita.8G006400, Seita.4G004700, Seita.4G163700, Seita.1G212500, Seita.6G193800, Seita.9G278100, Seita.8G144900, Seita.5G115700, Seita.7G054000, Seita.8G055700, Seita.3G310000, Seita.9G571600, Seita.1G101600, Seita.8G150800, Seita.J012100, Seita.3G152600, Seita.4G225800, Seita.4G167600, Seita.2G406300, Seita.8G252800,
Seita.4G083000, Seita.9G163000, Seita.4G126000, Seita.5G009600, Seita.5G045200, Seita.8G149900, Seita.5G306800, Seita.9G129500, Seita.2G417800, Seita.2G158400, Seita.5G332800, Seita.2G045600, Seita.2G347000, Seita.9G188000, Seita.5G022900, Seita.6G204800, Seita.6G016100, Seita.6G254400, Seita.6G249600, Seita.2G045200, Seita.6G029800, Seita.9G499200, Seita.9G178500, Seita.8G155400, Seita.7G310700,
Seita.1G099900, Seita.5G422800, Seita.3G261400, Seita.9G011300, Seita.5G334700, Seita.6G050500, Seita.2G067900, Seita.8G059600, Seita.3G390900, Seita.4G004200, Seita.6G222700, Seita.4G076800, Seita.3G376600, Seita.3G004700, Seita.3G378800, Seita.1G009500, Seita.9G227700, Seita.2G369700, Seita.1G360300, Seita.6G161100, Seita.7G183300, Seita.1G018800, Seita.2G203700, Seita.4G051700, Seita.5G277000,
Seita.9G417000, Seita.1G028500, Seita.3G191700, Seita.4G039700, Seita.5G104200, Seita.1G037100, Seita.2G098400, Seita.3G186000, Seita.6G047200, Seita.9G220700, Seita.3G135300, Seita.5G469900, Seita.9G277900

Regulon: Seita.2G427300 targets
